# Glycolysis / Gluconeogenesis - Paenimyroides aestuarii
KEGG pathway paae00010
Organism: Paenimyroides aestuarii (Prokaryotes > Bacteria > Bacteroidota > Paenimyroides)
The steps and any description are KEGG's general ones. This genome's genes are matched to them by orthology.
Class: Metabolism > Carbohydrate metabolism

[Gluconeogenesis, oxaloacetate => fructose-6P (module M00003, complete in this genome)]
Step 1: Oxaloacetate => Phosphoenolpyruvate. ATP + Oxaloacetate <=> ADP + Phosphoenolpyruvate + CO2 (R00341, EC 4.1.1.49). Catalysed by phosphoenolpyruvate carboxykinase (ATP): pckA (NPX36_05760).
Step 2: Phosphoenolpyruvate <=> 2-Phospho-D-glycerate. 2-Phospho-D-glycerate <=> Phosphoenolpyruvate + H2O (R00658, EC 4.2.1.11). Catalysed by enolase 1/2/3: eno (NPX36_08145).
Step 3: 2-Phospho-D-glycerate <=> 3-Phospho-D-glycerate (R01518, EC 5.4.2.12). Catalysed by 2,3-bisphosphoglycerate-independent phosphoglycerate mutase: gpmI (NPX36_14220).
Step 4: 3-Phospho-D-glycerate <=> 3-Phospho-D-glyceroyl phosphate. ATP + 3-Phospho-D-glycerate <=> ADP + 3-Phospho-D-glyceroyl phosphate (R01512, EC 2.7.2.3). Catalysed by phosphoglycerate kinase: NPX36_04735.
Step 5: 3-Phospho-D-glyceroyl phosphate <=> D-Glyceraldehyde 3-phosphate. D-Glyceraldehyde 3-phosphate + Orthophosphate + NAD+ <=> 3-Phospho-D-glyceroyl phosphate + NADH + H+ (R01061, EC 1.2.1.12). Catalysed by glyceraldehyde 3-phosphate dehydrogenase (phosphorylating): NPX36_00765, gap (NPX36_11890), gap (NPX36_12845).
Step 6: D-Glyceraldehyde 3-phosphate <=> Glycerone phosphate (R01015, EC 5.3.1.1). Catalysed by triosephosphate isomerase (TIM): tpiA (NPX36_10320).
Step 7: Glycerone phosphate + D-Glyceraldehyde 3-phosphate <=> D-Fructose 1,6-bisphosphate. D-Fructose 1,6-bisphosphate <=> Glycerone phosphate + D-Glyceraldehyde 3-phosphate (R01068, EC 4.1.2.13). Catalysed by fructose-bisphosphate aldolase, class II: fbaA (NPX36_09720).
Step 8: D-Fructose 1,6-bisphosphate => D-Fructose 6-phosphate. D-Fructose 1,6-bisphosphate + H2O <=> D-Fructose 6-phosphate + Orthophosphate (R00762, EC 3.1.3.11). Catalysed by fructose-1,6-bisphosphatase I: fbp (NPX36_03960).

[Pyruvate oxidation, pyruvate => acetyl-CoA (module M00307, complete in this genome)]
Step 1: Pyruvate + Thiamin diphosphate => 2-(alpha-Hydroxyethyl)thiamine diphosphate. Pyruvate + Thiamin diphosphate <=> 2-(alpha-Hydroxyethyl)thiamine diphosphate + CO2 (R00014, EC 1.2.4.1). Catalysed by pyruvate dehydrogenase E1 component subunit alpha: pdhA (NPX36_07295); pyruvate dehydrogenase E1 component subunit beta: NPX36_10140.
Step 2: 2-(alpha-Hydroxyethyl)thiamine diphosphate + Enzyme N6-(lipoyl)lysine <=> [Dihydrolipoyllysine-residue acetyltransferase] S-acetyldihydrolipoyllysine + Thiamin diphosphate (R03270, EC 1.2.4.1). Catalysed by pyruvate dehydrogenase E1 component subunit alpha: pdhA; pyruvate dehydrogenase E1 component subunit beta: NPX36_10140.
Step 3: [Dihydrolipoyllysine-residue acetyltransferase] S-acetyldihydrolipoyllysine <=> Acetyl-CoA + Enzyme N6-(dihydrolipoyl)lysine. Acetyl-CoA + Enzyme N6-(dihydrolipoyl)lysine <=> CoA + [Dihydrolipoyllysine-residue acetyltransferase] S-acetyldihydrolipoyllysine (R02569, EC 2.3.1.12). Catalysed by pyruvate dehydrogenase E2 component (dihydrolipoyllysine-residue acetyltransferase): NPX36_07300.
Alternative to steps 1-3: Pyruvate => Acetyl-CoA. Pyruvate + CoA + NAD+ <=> Acetyl-CoA + CO2 + NADH + H+ (R00209, EC 1.2.1.104). Catalysed by pyruvate dehydrogenase E1 component subunit alpha: pdhA; pyruvate dehydrogenase E1 component subunit beta: NPX36_10140; dihydrolipoyl dehydrogenase: lpdA (NPX36_01060), lpdA (NPX36_10950); pyruvate dehydrogenase E2 component (dihydrolipoyllysine-residue acetyltransferase): NPX36_07300.
Step 4: Enzyme N6-(dihydrolipoyl)lysine <=> Enzyme N6-(lipoyl)lysine. Enzyme N6-(dihydrolipoyl)lysine + NAD+ <=> Enzyme N6-(lipoyl)lysine + NADH + H+ (R07618, EC 1.8.1.4). Catalysed by dihydrolipoyl dehydrogenase: lpdA.

[Glycolysis (Embden-Meyerhof pathway), glucose => pyruvate (module M00001, partly present)]
Step 1: alpha-D-Glucose => alpha-D-Glucose 6-phosphate. Reaction R01786 or R02189 or R09085. No gene is listed for this step.
Step 2: alpha-D-Glucose 6-phosphate <=> D-Fructose 6-phosphate (R13199, EC 5.3.1.9). Catalysed by glucose-6-phosphate isomerase: pgi (NPX36_04025).
Step 3: D-Fructose 6-phosphate => D-Fructose 1,6-bisphosphate. ATP + D-Fructose 6-phosphate <=> ADP + D-Fructose 1,6-bisphosphate (R00756, EC 2.7.1.11). Catalysed by 6-phosphofructokinase 1: pfkA (NPX36_11885).
Step 4: D-Fructose 1,6-bisphosphate <=> Glycerone phosphate + D-Glyceraldehyde 3-phosphate. Reaction R01068 (fbaA), as in step 7 of module M00003.
Step 5: Glycerone phosphate <=> D-Glyceraldehyde 3-phosphate. Reaction R01015 (tpiA), as in step 6 of module M00003.
Step 6: D-Glyceraldehyde 3-phosphate <=> 3-Phospho-D-glyceroyl phosphate. Reaction R01061 (NPX36_00765, gap), as in step 5 of module M00003.
Step 7: 3-Phospho-D-glyceroyl phosphate <=> 3-Phospho-D-glycerate. Reaction R01512 (NPX36_04735), as in step 4 of module M00003.
Step 8: 3-Phospho-D-glycerate <=> 2-Phospho-D-glycerate. Reaction R01518 (gpmI), as in step 3 of module M00003.
Step 9: 2-Phospho-D-glycerate <=> Phosphoenolpyruvate. Reaction R00658 (eno), as in step 2 of module M00003.
Step 10: Phosphoenolpyruvate => Pyruvate. ATP + Pyruvate <=> ADP + Phosphoenolpyruvate (R00200, EC 2.7.1.40). Catalysed by pyruvate kinase: pyk (NPX36_03520).

[Further reactions]
alpha-D-Glucose 6-phosphate <=> beta-D-Glucose 6-phosphate (R02739, EC 5.3.1.9). Catalysed by glucose-6-phosphate isomerase: pgi.
alpha-D-Glucose 6-phosphate <=> beta-D-Fructose 6-phosphate (R02740, EC 5.3.1.9). Catalysed by glucose-6-phosphate isomerase: pgi.
Acetate => Acetyl-CoA. ATP + Acetate + CoA <=> AMP + Diphosphate + Acetyl-CoA (R00235, EC 6.2.1.1). Catalysed by acetyl-CoA synthetase: acs (NPX36_11475).
Acetaldehyde <=> Acetate. Acetaldehyde + NAD+ + H2O <=> Acetate + NADH + H+ (R00710, EC 1.2.1.3). Catalysed by aldehyde dehydrogenase (NAD+): NPX36_07930.
Ethanol <=> Acetaldehyde. Ethanol + NADP+ <=> Acetaldehyde + NADPH + H+ (R00746, EC 1.1.1.2). Catalysed by alcohol dehydrogenase (NADP+): NPX36_02950.
D-Glucose 1-phosphate <=> alpha-D-Glucose 6-phosphate (R00959, EC 5.4.2.2). Catalysed by phosphoglucomutase: NPX36_10235.

[Modules complete in this genome]
Glycolysis, core module involving three-carbon compounds (M00002)
Gluconeogenesis, oxaloacetate => fructose-6P (M00003)
Pyruvate oxidation, pyruvate => acetyl-CoA (M00307)
